Porphyromonas gingivalis W50/BE1
================================

Carbohydrate-active enzymes of this genome, by CAZy family (locus or protein name [GenBank protein]).
Taxonomy ID: 837
Lineage: cellular organisms; Bacteria; Pseudomonadati; FCB group; Bacteroidota/Chlorobiota group; Bacteroidota; Bacteroidia; Bacteroidales; Porphyromonadaceae; Porphyromonas
Glycoside Hydrolases (GH) in 24 proteins; GlycosylTransferases (GT) in 31 proteins; Carbohydrate Esterases (CE) in 2 proteins; Carbohydrate-Binding Modules (CBM) in 5 proteins

GH2
  MCS27_03005 [USI96493.1]
  MCS27_04090 [USI96675.1]
  MCS27_00170 [USI95970.1]
GH3
  MCS27_00065 [USI95952.1]
GH13
  MCS27_08130 [USI95568.1]
  MCS27_04095 [USI96676.1]
GH20
  MCS27_00205 [USI95977.1]
GH23
  MCS27_05540 [USI95114.1]
GH23+CBM50
  MCS27_00665 [USI96058.1]
GH27
  MCS27_00390 [USI96013.1]
GH29
  MCS27_07905 [USI95527.1]
  MCS27_08505 [USI95638.1]
GH33
  MCS27_01630 [USI96236.1]
GH57
  MCS27_07620 [USI95475.1]
GH73+CBM50+CBM50
  MCS27_00350 [USI96005.1]
GH92
  MCS27_07730 [USI95496.1]
  MCS27_07735 [USI95497.1]
  MCS27_04120 [USI96681.1]
  MCS27_04440 [USI96740.1]
GH108
  MCS27_01385 [USI96191.1]
GH109
  MCS27_03000 [USI96492.1]
GH133
  MCS27_07610 [USI95474.1]
GH171
  MCS27_01120 [USI96139.1]
GT2
  MCS27_01395 [USI96193.1]
  MCS27_05215 [USI96882.1]
  MCS27_01250 [USI96165.1]
  MCS27_00560 [USI96038.1]
  MCS27_03385 [USI96562.1]
  MCS27_08070 [USI95559.1]
  MCS27_01565 [USI96223.1]
  MCS27_10215 [USI95935.1]
  MCS27_01465 [USI96852.1]
  MCS27_08490 [USI95635.1]
  MCS27_04190 [USI96694.1]
GT3
  MCS27_04745 [USI96797.1]
GT4
  MCS27_05220 [USI95055.1]
  MCS27_06080 [USI95203.1]
  MCS27_06085 [USI95204.1]
  MCS27_00520 [USI96030.1]
  MCS27_07615 [USI96903.1]
  MCS27_00610 [USI96048.1]
  MCS27_05245 [USI95060.1]
GT5
  MCS27_08315 (fragment) [USI95603.1]
GT9
  MCS27_05270 [USI95065.1]
GT19
  MCS27_09905 (LpxB) [USI95884.1]
GT26
  MCS27_00565 [USI96039.1]
GT28
  MCS27_02650 (MurG) [USI96425.1]
GT30
  MCS27_07070 [USI95379.1]
GT35
  MCS27_03155 (GlgP) [USI96519.1]
GT51
  MCS27_03590 [USI96596.1]
GT119
  MCS27_06295 (RodA) [USI95243.1]
  MCS27_02645 [USI96424.1]
GT122
  MCS27_05225 [USI95056.1]
GTnc
  MCS27_04040 [USI96666.1]
CE4
  MCS27_09825 [USI95870.1]
CE11
  MCS27_00325 [USI96000.1]
CBM20+CBM20+GH77
  MCS27_03460 [USI96573.1]
CBM50
  MCS27_10050 [USI95910.1]
CBM50+CBM50
  MCS27_09850 [USI95875.1]